Bacterial secretion system - Vibrio natriegens
KEGG pathway vna03070
Organism: Vibrio natriegens (Prokaryotes > Bacteria > other Gammaproteobacteria > Vibrio)
The steps and any description are KEGG's general ones. This genome's genes are matched to them by orthology.
Only part of this genome's gene assignments is listed here.
Class: Environmental Information Processing > Membrane transport

Genes
- PN96_12695: general secretion pathway protein GspE [K02454; EC 7.4.2.8]
- secA (PN96_11170): preprotein translocase subunit SecA [K03070; EC 7.4.2.8]
- secD (PN96_10550): preprotein translocase subunit SecD [K03072]
- secD (PN96_18030): preprotein translocase subunit SecD [K03072]
- secY (PN96_11900): preprotein translocase subunit SecY [K03076]
- PN96_01260: signal recognition particle [K03106; EC 3.6.5.4]
- tatA (PN96_12865): sec-independent protein translocase protein TatA [K03116]
- yajC (PN96_10555): preprotein translocase subunit YajC [K03210]
- PN96_13350: membrane protein insertase [K03217]
- tolC (PN96_11360): outer membrane channel protein [K12340]
